# Vesicle trafficking > post-Golgi trafficking > clathrin coated vesicle (CCV) machinery > AP-2 cargo adaptor complex > medium subunit mu (AP2M)

Organism: Magnolia biondii
Source: MapMan bin assignment (PLAZA 5.0)

Genes assigned to this bin (1):
- MBI04_g22940_MAGBIO

Identifier: 22.3.1.3.3
Parent bin: Vesicle trafficking > post-Golgi trafficking > clathrin coated vesicle (CCV) machinery > AP-2 cargo adaptor complex
